Gfra1
Organism: Rattus norvegicus
Protein name: GDNF family receptor alpha-1

Ligands in cell-cell communication lists:
- Artn (Artemin): listed by ConnectomeDB2025; inferred from the human pair; PMID 9883723
- Gdnf (Glial cell line-derived neurotrophic factor): listed by ConnectomeDB2025; inferred from the human pair; PMID 9482105, 9883723
- Nrtn: listed by ConnectomeDB2025; inferred from the human pair; PMID 9407096, 9883723
- Pspn (Persephin): listed by ConnectomeDB2025; inferred from the human pair; PMID 20350599